beta-Alanine metabolism in Dictyostelium purpureum
Subsystem of Path2Models BMID000000142276, a genome-scale metabolic model of Dictyostelium purpureum. It holds 13 reactions and 10 genes.
The model assigns no subsystems; reactions are grouped by the KEGG pathway of their KEGG reaction, so a group may be only a fragment of its pathway. Arrows are two-way because the pipeline did not curate directions.

1. 5,6-Dihydrouracil amidohydrolase (MNXR1580_i), EC 3.5.2.2
   H2O + 5,6-dihydrouracil <-> H(+) + N-carbamoyl-beta-alaninate  (intracellular)
   Genes: DICPUDRAFT_38705

2. 4-aminobutanal:NAD+ 1-oxidoreductase (MNXR337_i), EC 1.2.1.-, 1.2.1.19, 1.2.1.3
   H2O + 4-ammoniobutanal + NAD(+) <-> 2 H(+) + NADH(2-) + 4-aminobutanoate  (intracellular)
   Genes: DICPUDRAFT_151785

3. 3-Oxopropanoate:NAD+ oxidoreductase (decarboxylating, CoA-acetylating) (MNXR3607_i), EC 1.2.1.-, 1.2.1.18, 1.2.1.27
   CoA + 3-oxopropanoate + NAD(+) <-> NADH(2-) + CO(2) + acetyl-CoA(4-)  (intracellular)
   Genes: DICPUDRAFT_51594

4. malonyl-CoA carboxy-lyase (acetyl-CoA-forming) (MNXR3439_i), EC 4.1.1.9
   H(+) + malonyl-CoA(5-) <-> CO(2) + acetyl-CoA(4-)  (intracellular)
   Genes: DICPUDRAFT_30555

5. 3-Oxopropanoate:NADP+ oxidoreductase (decarboxylating, CoA-acetylating) (MNXR5704_i), EC 1.2.1.-, 1.2.1.18
   CO(2) + acetyl-CoA(4-) + NADPH <-> CoA + 3-oxopropanoate + NADP(+)  (intracellular)
   Genes: DICPUDRAFT_51594

6. beta-alanine:2-oxoglutarate aminotransferase (MNXR32735_i), EC 2.6.1.19, 2.6.1.55
   3-oxopropanoate + L-glutamate <-> beta-alanine zwitterion + 2-oxoglutarate  (intracellular)
   Genes: DICPUDRAFT_47017

7. (R)-Pantoate:beta-alanine ligase (AMP-forming) (MNXR4088_i), EC 6.3.2.1
   H(+) + diphosphate(3-) + AMP + (R)-pantothenate <-> beta-alanine zwitterion + ATP + (R)-pantoate  (intracellular)
   Genes: DICPUDRAFT_153918

8. L-aspartate 1-carboxy-lyase (beta-alanine-forming) (MNXR855_i), EC 4.1.1.11, 4.1.1.15
   H(+) + L-aspartate(1-) <-> CO(2) + beta-alanine zwitterion  (intracellular)
   Genes: gadA [DICPUDRAFT_146669]

9. 3-aminopropanal:NAD+ oxidoreductase (MNXR938_i), EC 1.2.1.-, 1.2.1.19, 1.2.1.3, 1.2.1.5, 1.2.1.8
   H2O + 3-ammoniopropanal + NAD(+) <-> 2 H(+) + NADH(2-) + beta-alanine zwitterion  (intracellular)
   Genes: DICPUDRAFT_151785

10. L-Alanine:3-oxopropanoate aminotransferase (MNXR738_i), EC 2.6.1.18
   3-oxopropanoate + L-alanine zwitterion <-> beta-alanine zwitterion + pyruvate  (intracellular)
   Genes: DICPUDRAFT_47017

11. S-adenosylmethioninamine:spermidine 3-aminopropyltransferase (MNXR4895_i), EC 2.5.1.16, 2.5.1.22
   H(+) + 5'-S-methyl-5'-thioadenosine + spermine(4+) <-> spermidine(3+) + S-adenosylmethioninaminium  (intracellular)
   Genes: DICPUDRAFT_41363

12. 3-Hydroxypropionyl-CoA hydro-lyase (MNXR4458_i), EC 4.2.1.116, 4.2.1.17
   H2O + acryloyl-CoA(4-) <-> 3-hydroxypropanoyl-CoA(4-)  (intracellular)
   Genes: DICPUDRAFT_54444

13. R03158 (MNXR160_i), EC 3.1.2.4
   H(+) + CoA + 3-hydroxypropanoate <-> 3-hydroxypropanoyl-CoA(4-) + H2O  (intracellular)
   Genes: DICPUDRAFT_33863

Genes: DICPUDRAFT_38705, DICPUDRAFT_151785, DICPUDRAFT_41363, DICPUDRAFT_54444, DICPUDRAFT_33863, DICPUDRAFT_30555, DICPUDRAFT_51594, DICPUDRAFT_47017, DICPUDRAFT_153918, gadA